Glycerophospholipid metabolism in Parafannyhessea umbonata

Class: Membrane lipid metabolism. Proteins placed by automatic annotation (unreviewed entries).

Member: glycerol-3-phosphate dehydrogenase [NAD(P)(+)] (EC 1.1.1.94); glycerol-3-phosphate dehydrogenase (NAD(+)) (EC 1.1.1.8). Genes: gpsA (SAMN04487824_12617, A0A1G6MWS9)
  sn-glycerol 3-phosphate + NAD(+) = dihydroxyacetone phosphate + NADH + H(+) [RHEA:11092]
  sn-glycerol 3-phosphate + NADP(+) = dihydroxyacetone phosphate + NADPH + H(+) [RHEA:11096]
